LPS core biosynthesis in Pseudidiomarina halophila

Class: Bacterial outer membrane biogenesis. Proteins placed by automatic annotation (unreviewed entries).

Member: 3-deoxy-D-manno-octulosonic acid kinase (EC 2.7.1.166); lipid IVA 3-deoxy-D-manno-octulosonic acid transferase (EC 2.4.99.12). Genes: kdkA (CWI69_05905, A0A432Y1V8)
  an alpha-Kdo-(2->6)-lipid IVA + ATP = a 4-O-phospho-alpha-Kdo-(2->6)-lipid IVA + ADP + H(+) [RHEA:74271]
  lipid IVA (E. coli) + CMP-3-deoxy-beta-D-manno-octulosonate = alpha-Kdo-(2->6)-lipid IVA (E. coli) + CMP + H(+) [RHEA:28066]
